L-methionine biosynthesis via de novo pathway in Faucicola osloensis

Class: Amino-acid biosynthesis. Proteins placed by automatic annotation (unreviewed entries).

Sub-pathway: L-homoserine from L-aspartate
Step 1 of 3: aspartate kinase (EC 2.7.2.4). Genes: lysC (NCTC10465_00956, A0A378QAF0)
  L-aspartate + ATP = 4-phospho-L-aspartate + ADP [RHEA:23776]
Step 2 of 3: aspartate-semialdehyde dehydrogenase (EC 1.2.1.11). Genes: asd (NCTC10465_01623, A0A378QAX9)
  L-aspartate 4-semialdehyde + phosphate + NADP(+) = 4-phospho-L-aspartate + NADPH + H(+) [RHEA:24284]
Step 3 of 3: homoserine dehydrogenase (EC 1.1.1.3). Genes: hom (NCTC10465_00577, A0A378Q7P0)
  L-homoserine + NAD(+) = L-aspartate 4-semialdehyde + NADH + H(+) [RHEA:15757]

Sub-pathway: O-succinyl-L-homoserine from L-homoserine
Step 1 of 1: homoserine O-succinyltransferase (EC 2.3.1.46). Genes: metX (NCTC10465_00218, A0A378Q707)
  L-homoserine + succinyl-CoA = O-succinyl-L-homoserine + CoA [RHEA:22008]

Sub-pathway: L-homocysteine from O-succinyl-L-homoserine
Step 1 of 1. Genes: metZ (NCTC10465_00837, A0A378Q896)
  O-succinyl-L-homoserine + hydrogen sulfide = L-homocysteine + succinate [RHEA:27826]

Sub-pathway: L-methionine from L-homocysteine (MetH route)
Step 1 of 1: methionine synthase (EC 2.1.1.13). Genes: metH (NCTC10465_00450, A0A378Q7P3)
  (6S)-5-methyl-5,6,7,8-tetrahydrofolate + L-homocysteine = (6S)-5,6,7,8-tetrahydrofolate + L-methionine [RHEA:11172]
